Organism: Anaerocolumna aminovalerica. Proteins placed by automatic annotation (unreviewed entries).

Sub-pathway: formate from pyruvate
Step 1 of 1: formate C-acetyltransferase (EC 2.3.1.54). Genes: SAMN04489757_11120 (A0A1I5EVQ7)
  formate + acetyl-CoA = pyruvate + CoA [RHEA:11844]

Pathway: pyruvate fermentation (fermentation) in Anaerocolumna aminovalerica.
